# Amino acid metabolism > biosynthesis > pyruvate family > pyruvate-derived amino acids > leucine > isopropylmalate isomerase heterodimer

Organism: Miscanthus sinensis
Source: MapMan bin assignment (PLAZA 5.0)

Amino acid metabolism > biosynthesis > pyruvate family > pyruvate-derived amino acids > leucine > isopropylmalate isomerase heterodimer > large subunit (4):
Misin07G022400, Misin07G022900, Misin07G023200, Misin08G022700

Amino acid metabolism > biosynthesis > pyruvate family > pyruvate-derived amino acids > leucine > isopropylmalate isomerase heterodimer > small subunit (2):
Misin07G431300, Misin08G225900

Identifier: 4.1.3.2.5.2
Parent bin: Amino acid metabolism > biosynthesis > pyruvate family > pyruvate-derived amino acids > leucine
Child terms with annotated genes: Amino acid metabolism > biosynthesis > pyruvate family > pyruvate-derived amino acids > leucine > isopropylmalate isomerase heterodimer > large subunit (4); Amino acid metabolism > biosynthesis > pyruvate family > pyruvate-derived amino acids > leucine > isopropylmalate isomerase heterodimer > small subunit (2)
